# Vesicle trafficking > post-Golgi trafficking > clathrin coated vesicle (CCV) machinery

Organism: Calamus simplicifolius
Source: MapMan bin assignment (PLAZA 5.0)

Vesicle trafficking > post-Golgi trafficking > clathrin coated vesicle (CCV) machinery > clathrin triskelion structure (7):
CALSI_Maker00021829, CALSI_Maker00047690, CALSI_Maker00014997, CALSI_Maker00035063, CALSI_Maker00026225, CALSI_Maker00047884, CALSI_Maker00002753

Vesicle trafficking > post-Golgi trafficking > clathrin coated vesicle (CCV) machinery > AP-1 trans-Golgi network cargo adaptor complex (8):
CALSI_Maker00012822, CALSI_Maker00013334, CALSI_Maker00016351, CALSI_Maker00027947, CALSI_Maker00032126, CALSI_Maker00039759, CALSI_Maker00049801, CALSI_Maker00050952

Vesicle trafficking > post-Golgi trafficking > clathrin coated vesicle (CCV) machinery > AP-2 cargo adaptor complex (4):
CALSI_Maker00012822, CALSI_Maker00013334, CALSI_Maker00017725, CALSI_Maker00023627

Vesicle trafficking > post-Golgi trafficking > clathrin coated vesicle (CCV) machinery > AP-3 cargo adaptor complex (7):
CALSI_Maker00011398, CALSI_Maker00013906, CALSI_Maker00024318, CALSI_Maker00024703, CALSI_Maker00049286, CALSI_Maker00049349, CALSI_Maker00050258

Vesicle trafficking > post-Golgi trafficking > clathrin coated vesicle (CCV) machinery > AP-4 vacuole cargo adaptor complex (8):
CALSI_Maker00002884, CALSI_Maker00017398, CALSI_Maker00018402, CALSI_Maker00018487, CALSI_Maker00025952, CALSI_Maker00036386, CALSI_Maker00045134, CALSI_Maker00047576

Vesicle trafficking > post-Golgi trafficking > clathrin coated vesicle (CCV) machinery > AP-5 cargo adaptor complex (2):
CALSI_Maker00035401, CALSI_Maker00034979

Vesicle trafficking > post-Golgi trafficking > clathrin coated vesicle (CCV) machinery > TPLATE cargo co-adaptor complex (22):
CALSI_Maker00023949, CALSI_Maker00032214, CALSI_Maker00050111, CALSI_Maker00042879, CALSI_Maker00046260, CALSI_Maker00014115, CALSI_Maker00030599, CALSI_Maker00038327, CALSI_Maker00017084, CALSI_Maker00020328, CALSI_Maker00045886, CALSI_Maker00040454, CALSI_Maker00032773, CALSI_Maker00044774, CALSI_Maker00007108, CALSI_Maker00002293, CALSI_Maker00032265, CALSI_Maker00051183, CALSI_Maker00034734, CALSI_Maker00014437, CALSI_Maker00013147, CALSI_Maker00017748

Vesicle trafficking > post-Golgi trafficking > clathrin coated vesicle (CCV) machinery > CCV accessory factor activities (17):
CALSI_Maker00001696, CALSI_Maker00003475, CALSI_Maker00008834, CALSI_Maker00013760, CALSI_Maker00025575, CALSI_Maker00028381, CALSI_Maker00031323, CALSI_Maker00033704, CALSI_Maker00033708, CALSI_Maker00034453, CALSI_Maker00034978, CALSI_Maker00035732, CALSI_Maker00036000, CALSI_Maker00045466, CALSI_Maker00048739, CALSI_Maker00049184, CALSI_Maker00050872

Vesicle trafficking > post-Golgi trafficking > clathrin coated vesicle (CCV) machinery > CCV plasma membrane detachment (3):
CALSI_Maker00022773, CALSI_Maker00021011, CALSI_Maker00017467

Identifier: 22.3.1
Parent bin: Vesicle trafficking > post-Golgi trafficking
Child terms with annotated genes: Vesicle trafficking > post-Golgi trafficking > clathrin coated vesicle (CCV) machinery > clathrin triskelion structure (7); Vesicle trafficking > post-Golgi trafficking > clathrin coated vesicle (CCV) machinery > AP-1 trans-Golgi network cargo adaptor complex (8); Vesicle trafficking > post-Golgi trafficking > clathrin coated vesicle (CCV) machinery > AP-2 cargo adaptor complex (4); Vesicle trafficking > post-Golgi trafficking > clathrin coated vesicle (CCV) machinery > AP-3 cargo adaptor complex (7); Vesicle trafficking > post-Golgi trafficking > clathrin coated vesicle (CCV) machinery > AP-4 vacuole cargo adaptor complex (8); Vesicle trafficking > post-Golgi trafficking > clathrin coated vesicle (CCV) machinery > AP-5 cargo adaptor complex (2); Vesicle trafficking > post-Golgi trafficking > clathrin coated vesicle (CCV) machinery > TPLATE cargo co-adaptor complex (22); Vesicle trafficking > post-Golgi trafficking > clathrin coated vesicle (CCV) machinery > CCV accessory factor activities (17); Vesicle trafficking > post-Golgi trafficking > clathrin coated vesicle (CCV) machinery > CCV plasma membrane detachment (3)
